Propanoate metabolism in Aliivibrio sp.
Subsystem of Aliivibrio_sp__A16_bc60__testmultiplegenomes_RAST_fbamodel_SEED_model (TheMEMOLab/SalmonMicrobialGenomeAtlas_SMGA), a genome-scale metabolic model of Aliivibrio sp.. It holds 6 reactions and 10 genes.
The model file names no subsystems; reactions are grouped by the subsystem or pathway that their identifiers have in BiGG, VMH, KEGG or MetaCyc, so a group may be only a fragment of its pathway.

1. propanoyl CoA formate C propanoyltransferase (rxn04794_c0), EC 2.3.1.-, 2.3.1.54
   CoA + 2-Oxobutyrate <-> Formate + Propionyl-CoA  (cytosol_0)
   Genes: Aliivibrio_sp._A16_bc60__testmultiplegenomes.RAST.CDS.2362

2. propanoyl CoA phosphate propanoyltransferase (rxn00670_c0), EC 2.3.1.-, 2.3.1.222, 2.3.1.8
   Phosphate + Propionyl-CoA <-> CoA + Propionyl phosphate  (cytosol_0)
   Genes: Aliivibrio_sp._A16_bc60__testmultiplegenomes.RAST.CDS.1454

3. glycerone phosphate phosphate lyase methylglyoxal forming (rxn00748_c0), EC 4.2.3.3
   Glycerone-phosphate -> Phosphate + 2-Oxopropanal  (cytosol_0)
   Genes: Aliivibrio_sp._A16_bc60__testmultiplegenomes.RAST.CDS.2393

4. Propionyladenylate CoA propionyltransferase (rxn00675_c0), EC 6.2.1.1, 6.2.1.17
   CoA + Propionyladenylate -> AMP + H+ + Propionyl-CoA  (cytosol_0)
   Genes: Aliivibrio_sp._A16_bc60__testmultiplegenomes.RAST.CDS.418

5. (2S,3R)-3-Hydroxybutane-1,2,3-tricarboxylate hydro-lyase (rxn03061_c0), EC 4.2.1.99
   Methylisocitrate <-> H2O + cis-2-Methylaconitate  (cytosol_0)
   Genes: Aliivibrio_sp._A16_bc60__testmultiplegenomes.RAST.CDS.1036

6. Propane-1,3-diol:NAD+ 1-oxidoreductase (rxn01710_c0), EC 1.1.1.1, 1.1.1.202
   NADH + H+ + Propanal <-> NAD + Optal  (cytosol_0)
   Genes: Aliivibrio_sp._A16_bc60__testmultiplegenomes.RAST.CDS.3099 or Aliivibrio_sp._A16_bc60__testmultiplegenomes.RAST.CDS.1730 or Aliivibrio_sp._A16_bc60__testmultiplegenomes.RAST.CDS.3102 or Aliivibrio_sp._A16_bc60__testmultiplegenomes.RAST.CDS.1817 or Aliivibrio_sp._A16_bc60__testmultiplegenomes.RAST.CDS.1544